A KEGG organism pathway
Organism: Sphingobacteriaceae bacterium GW460-11-11-14-LB5 (Prokaryotes > Bacteria > Bacteroidota > unclassified Sphingobacteriaceae)
Projected from a reference pathway through KEGG orthologs, so not all of it need apply to this organism.

Reactions:
  2,5-Dichloro-carboxymethylenebut-2-en-4-olide => 2,5-Dichloro-4-oxohex-2-enedioate. 2,5-Dichloro-carboxymethylenebut-2-en-4-olide + H2O <=> 2,5-Dichloro-4-oxohex-2-enedioate (R06835, EC 3.1.1.45). Catalysed by carboxymethylenebutenolidase: CA265_04740.
  cis-2-Chloro-4-carboxymethylenebut-2-en-1,4-olide => 2-Chloromaleylacetate. cis-2-Chloro-4-carboxymethylenebut-2-en-1,4-olide + H2O <=> 2-Chloromaleylacetate (R05511, EC 3.1.1.45). Catalysed by carboxymethylenebutenolidase: CA265_04740.
  trans-4-Carboxymethylenebut-2-en-4-olide => 2-Maleylacetate. trans-4-Carboxymethylenebut-2-en-4-olide + H2O <=> 2-Maleylacetate (R06838, EC 3.1.1.45). Catalysed by carboxymethylenebutenolidase: CA265_04740.
  cis-4-Carboxymethylenebut-2-en-4-olide => 2-Maleylacetate. cis-4-Carboxymethylenebut-2-en-4-olide + H2O <=> 2-Maleylacetate (R03893, EC 3.1.1.45). Catalysed by carboxymethylenebutenolidase: CA265_04740.
  Protoanemonin => cis-Acetylacrylate. Protoanemonin + H2O <=> cis-Acetylacrylate (R05510, EC 3.1.1.45). Catalysed by carboxymethylenebutenolidase: CA265_04740.
  2,3,5-Trichlorodienelactone => 2,3,5-Trichloromaleylacetate. 2,3,5-Trichlorodienelactone + H2O <=> 2,3,5-Trichloromaleylacetate (R09136, EC 3.1.1.45). Catalysed by carboxymethylenebutenolidase: CA265_04740.

This pathway is Chlorocyclohexane and chlorobenzene degradation - Sphingobacteriaceae bacterium GW460-11-11-14-LB5.
KEGG pathway sbx00361
Class: Metabolism > Xenobiotics biodegradation and metabolism
